Tetrahydrofolate biosynthesis in Verticillium dahliae VdLs.17

Class: Cofactor biosynthesis. Proteins placed by automatic annotation (unreviewed entries).

Sub-pathway: 7,8-dihydrofolate from 2-amino-4-hydroxy-6-hydroxymethyl-7,8-dihydropteridine diphosphate and 4-aminobenzoate
Step 1 of 2: dihydropteroate synthase (EC 2.5.1.15); 2-amino-4-hydroxy-6-hydroxymethyldihydropteridine diphosphokinase (EC 2.7.6.3); dihydroneopterin aldolase (EC 4.1.2.25). Genes: VDAG_00591 (G2WQE9)
  (7,8-dihydropterin-6-yl)methyl diphosphate + 4-aminobenzoate = 7,8-dihydropteroate + diphosphate [RHEA:19949]
  6-hydroxymethyl-7,8-dihydropterin + ATP = (7,8-dihydropterin-6-yl)methyl diphosphate + AMP + H(+) [RHEA:11412]
  7,8-dihydroneopterin = 6-hydroxymethyl-7,8-dihydropterin + glycolaldehyde [RHEA:10540]

Not placed at a step:
Other members. Genes: VDAG_06417 (G2X7F9)
